Organism: Bifidobacterium breve 689b
Source: Bifidobacterium_breve_689b_PGDB PathoLogic 1.0 (computationally predicted pathway/genome database)

Reaction steps:
1. all-trans-decaprenyl diphosphate + 1,4-dihydroxy-2-naphthoate + H+ => demethylmenaquinol-10 + diphosphate + CO2 (EC 2.5.1.74)
   enzyme: 1,4-dihydroxy-2-naphthoate octaprenyltransferase, encoded by menA (KFKCNJGC_01632)
2. S-adenosyl-L-methionine + demethylmenaquinol-10 => H+ + menaquinol-10 + S-adenosyl-L-homocysteine (EC 2.1.1.163)
   no enzyme is linked to this step in the database

Genes (1): menA

Pathway name: menaquinol-10 biosynthesis

Identifier: PWY-5890
Synonyms: vitamin K2 biosynthesis; menaquinone-10 biosynthesis
Pathway class: Menaquinol Biosynthesis
Linked pathways: all-trans-decaprenyl diphosphate -> all-trans-decaprenyl diphosphate biosynthesis
Evidence: computational
